Complex: Predicted complex COX4I2-FAM209A-IL18RAP-PIGA and others
Organism: Homo sapiens
Complex Portal accession: CPX-10619

Components:
- UPK3BL2 (Uroplakin-3b-like protein 2, UniProt E5RIL1)
- IL18RAP (Interleukin-18 receptor accessory protein, UniProt O95256)
- PIGA (Phosphatidylinositol N-acetylglucosaminyltransferase subunit A, UniProt P37287)
- FAM209A (Protein FAM209A, UniProt Q5JX71)
- COX4I2 (Cytochrome c oxidase subunit 4 isoform 2, mitochondrial, UniProt Q96KJ9)

hu.MAP: huMAP3_13102.1
Evidence: machine learning method evidence used in automatic assertion (ECO:0008004)